Organism: Ovis aries

Ligands in cell-cell communication lists:
- APOA1: listed by ConnectomeDB2025; inferred from the human pair; PMID 38479648
- APOB: listed by ConnectomeDB2025; inferred from the human pair; PMID 23812625
- APOE (Apolipoprotein E): listed by ConnectomeDB2025; inferred from the human pair; PMID 12138091

Receptor: SCARB1